L-proline degradation into L-glutamate in Parageobacillus galactosidasius

Class: Amino-acid degradation. Proteins placed by automatic annotation (unreviewed entries).

Sub-pathway: L-glutamate from L-proline
Step 1 of 2: proline dehydrogenase (EC 1.5.5.2). Genes: B9L23_17230 (A0A226QK00)
  L-proline + a quinone = (S)-1-pyrroline-5-carboxylate + a quinol + H(+) [RHEA:23784]
Step 2 of 2: L-glutamate gamma-semialdehyde dehydrogenase (EC 1.2.1.88). Genes: rocA (B9L23_01815, A0A226QMG5)
  L-glutamate 5-semialdehyde + NAD(+) + H2O = L-glutamate + NADH + 2 H(+) [RHEA:30235]
